A KEGG organism pathway
Organism: Shinella sp. HZN7 (Prokaryotes > Bacteria > Alphaproteobacteria > Shinella)
The steps and any description are KEGG's general ones. This genome's genes are matched to them by orthology.

Genes
- shn_01375: 30S ribosomal protein S1 [K02945]
- shn_09380: 30S ribosomal protein S2 [K02967]
- shn_07535: 30S ribosomal protein S3 [K02982]
- shn_08620: 30S ribosomal protein S4 [K02986]
- shn_07590: 30S ribosomal protein S5 [K02988]
- shn_06305: 30S ribosomal protein S6 [K02990]
- shn_07485: 30S ribosomal protein S7 [K02992]
- shn_07575: 30S ribosomal protein S8 [K02994]
- shn_06780: 30S ribosomal protein S9 [K02996]
- shn_07500: 30S ribosomal protein S10 [K02946]
- shn_07620: 30S ribosomal protein S11 [K02948]
- shn_07480: 30S ribosomal protein S12 [K02950]
- shn_07615: 30S ribosomal protein S13 [K02952]
- shn_07570: 30S ribosomal protein S14 [K02954]
- shn_01270: 30S ribosomal protein S15 [K02956]
- shn_18805: 30S ribosomal protein S16 [K02959]
- shn_07550: 30S ribosomal protein S17 [K02961]
- shn_06300: 30S ribosomal protein S18 [K02963]
- shn_07525: 30S ribosomal protein S19 [K02965]
- shn_22400: 30S ribosomal protein S20 [K02968]
- shn_00675: 30S ribosomal protein S21 [K02970]
- shn_07435: 50S ribosomal protein L1 [K02863]
- shn_07520: 50S ribosomal protein L2 [K02886]
- shn_07505: 50S ribosomal protein L3 [K02906]
- shn_07510: 50S ribosomal protein L4 [K02926]
- shn_07565: 50S ribosomal protein L5 [K02931]
- shn_07580: 50S ribosomal protein L6 [K02933]
- shn_07445: 50S ribosomal protein L7/L12 [K02935]
- shn_06290: 50S ribosomal protein L9 [K02939]
- shn_07440: 50S ribosomal protein L10 [K02864]
- shn_07430: 50S ribosomal protein L11 [K02867]
- shn_06785: 50S ribosomal protein L13 [K02871]
- shn_07555: 50S ribosomal protein L14 [K02874]
- shn_07600: 50S ribosomal protein L15 [K02876]
- shn_07540: 50S ribosomal protein L16 [K02878]
- shn_07630: 50S ribosomal protein L17 [K02879]
- shn_07585: 50S ribosomal protein L18 [K02881]
- shn_18825: 50S ribosomal protein L19 [K02884]
- shn_21505: 50S ribosomal protein L20 [K02887]
- shn_19685: 50S ribosomal protein L21 [K02888]
- shn_07530: 50S ribosomal protein L22 [K02890]
- shn_07515: 50S ribosomal protein L23 [K02892]
- shn_07560: 50S ribosomal protein L24 [K02895]
- shn_12920: 50S ribosomal protein L25/general stress protein Ctc [K02897]
- shn_19690: 50S ribosomal protein L27 [K02899]
- shn_17670: 50S ribosomal protein L28 [K02902]
- shn_07545: 50S ribosomal protein L29 [K02904]
- shn_07595: 50S ribosomal protein L30 [K02907]
- shn_15160: 50S ribosomal protein L31 [K02909]
- shn_19340: 50S ribosomal protein L32 [K02911]
- shn_07165: 50S ribosomal protein L33 [K02913]
- shn_21500: 50S ribosomal protein L35 [K02916]
- shn_15225: 50S ribosomal protein L36 [K02919]
- shn_02135: 16S ribosomal RNA [K01977]
- shn_17595: 16S ribosomal RNA [K01977]
- shn_20285: 16S ribosomal RNA [K01977]
- shn_17580: 23S ribosomal RNA [K01980]
- shn_02150: 23S ribosomal RNA [K01980]
- shn_20300: 23S ribosomal RNA [K01980]
- rrf (shn_02155): 5S ribosomal RNA [K01985]
- rrf (shn_17575): 5S ribosomal RNA [K01985]
- rrf (shn_20305): 5S ribosomal RNA [K01985]

The pathway described above: Ribosome - Shinella sp. HZN7
KEGG pathway shz03010
Class: Genetic Information Processing > Translation
